# Systemic lupus erythematosus - Mustela nigripes (black-footed ferret)
KEGG pathway mnp05322
Organism: Mustela nigripes (black-footed ferret) (Eukaryotes > Animals > Mammals > Carnivora)
Projected from a reference pathway through KEGG orthologs, so not all of it need apply to this organism.
Class: Human Diseases > Immune disease

Systemic lupus erythematosus (SLE) is a prototypic autoimmune disease characterised by the production of IgG autoantibodies that are specific for self-antigens, such as DNA, nuclear proteins and certain cytoplasmic components, in association with a diverse array of clinical manifestations. The primary pathological findings in patients with SLE are those of inflammation, vasculitis, immune complex deposition, and vasculopathy. Immune complexes comprising autoantibody and self-antigen is deposited particulary in the renal glomeruli and mediate a systemic inflammatory response by activating complement or via Fc{gamma}R-mediated neutrophil and macrophage activation. Activation of complement (C5) leads to injury both through formation of the membrane attack complex (C5b-9) or by generation of the anaphylatoxin and cell activator C5a. Neutrophils and macrophages cause tissue injury by the release of oxidants and proteases.

Interactions and regulation (reference wiring, genes placed by orthology)
131999471 [IGH]/131999488 [IGH] activates the complex of C1S + C1QA/C1QB/C1QC + C1R.
The complex of C1S + C1QA/C1QB/C1QC + C1R activates the complex of 132017828 [C4] + C2.
The complex of 132017828 [C4] + C2 activates C3.
CD80/CD86 activates CD28.
CD40LG activates CD40.
131999471 [IGH]/131999488 [IGH] activates FCGR1A/132025751 [FCGR3].

Genes
131998759: cathepsin G-like [K01319; EC 3.4.21.20]
132009634: neutrophil elastase-like [K01327; EC 3.4.21.37]
C1R (132019896): complement C1r subcomponent [K01330; EC 3.4.21.41]
C1S (132019897): complement C1s subcomponent [K01331; EC 3.4.21.42]
C2 (132017821): complement C2 [K01332; EC 3.4.21.43]
TNF (132017188): tumor necrosis factor isoform X1 [K03156]
CD40 (132021990): tumor necrosis factor receptor superfamily member 5 isoform X1 [K03160]
CD40LG (132007873): CD40 ligand [K03161]
C1QA (132001745): complement C1q subcomponent subunit A isoform X1 [K03986]
C1QB (132001747): complement C1q subcomponent subunit B [K03987]
C1QC (132001746): complement C1q subcomponent subunit C [K03988]
132017828: complement C4-A-like [K03989]
C3 (132010864): complement C3 [K03990]
C5 (132024987): complement C5 [K03994]
C6 (132027499): complement component C6 [K03995]
C7 (132028273): complement component C7 [K03996]
C8A (132000925): complement component C8 alpha chain [K03997]
C8B (132000926): complement component C8 beta chain isoform X1 [K03998]
C8G (132024226): complement component C8 gamma chain [K03999]
C9 (132028266): complement component C9 [K04000]
IFNG (132020570): interferon gamma [K04687]
GRIN2A (132026908): glutamate receptor ionotropic, NMDA 2A [K05209]
GRIN2B (132020616): glutamate receptor ionotropic, NMDA 2B [K05210]
CD80 (132012201): T-lymphocyte activation antigen CD80 [K05412]
CD86 (132011848): T-lymphocyte activation antigen CD86 isoform X1 [K05413]
IL10 (132026140): interleukin-10 [K05443]
ACTN1 (132000063): alpha-actinin-1 isoform X1 [K05699]
ACTN4 (132004838): alpha-actinin-4 isoform X1 [K05699]
132025751: low affinity immunoglobulin gamma Fc region receptor III-A [K06463]
CD28 (132013479): T-cell-specific surface glycoprotein CD28 isoform X1 [K06470]
FCGR1A (132001425): high affinity immunoglobulin gamma Fc receptor I [K06498]
132017201: LOW QUALITY PROTEIN: HLA class II histocompatibility antigen, DP alpha 1 chain [K06752]
132017846: HLA class II histocompatibility antigen, DR alpha chain [K06752]
132017848: LOW QUALITY PROTEIN: HLA class II histocompatibility antigen, DR alpha chain [K06752]
132017849: DLA class II histocompatibility antigen, DR-1 beta chain [K06752]
132017850: SLA class II histocompatibility antigen, DQ haplotype D alpha chain-like [K06752]
132017851: HLA class II histocompatibility antigen, DQ alpha 2 chain-like isoform X1 [K06752]
132017853: HLA class II histocompatibility antigen, DQ beta 2 chain [K06752]
132017854: HLA class II histocompatibility antigen, DQ beta 2 chain-like isoform X1 [K06752]
132017861: HLA class II histocompatibility antigen, DM beta chain isoform X1 [K06752]
132017862: HLA class II histocompatibility antigen, DM alpha chain isoform X1 [K06752]
132017864: HLA class II histocompatibility antigen, DO alpha chain [K06752]
132017866: HLA class II histocompatibility antigen, DP beta 1 chain-like [K06752]
132018592: uncharacterized protein LOC132018592 [K06752]
132018593: H-2 class II histocompatibility antigen, E-S beta chain-like [K06752]
132018594: HLA class II histocompatibility antigen, DO beta chain [K06752]
131999471: immunoglobulin heavy chain [K06856]
131999488: immunoglobulin heavy chain [K06856]
TRIM21 (132023622): E3 ubiquitin-protein ligase TRIM21 [K10651; EC 2.3.2.27]
132008120: small nuclear ribonucleoprotein-associated proteins B and B' isoform X1 [K11086]
132021786: small nuclear ribonucleoprotein-associated proteins B and B' isoform X1 [K11086]
132014862: small nuclear ribonucleoprotein D1 [K11087]
SNRPD1 (132022986): small nuclear ribonucleoprotein D1 [K11087]
SNRPD3 (132023374): small nuclear ribonucleoprotein D3 [K11088]
RO60 (132025689): 60 kDa SS-A/Ro ribonucleoprotein [K11089]
SSB (132013817): lupus La protein [K11090]
132006696: histone H2A-Bbd type 2/3 [K11251]
132007159: histone H2A-beta, sperm [K11251]
132007167: histone H2A-Bbd type 1-like [K11251]
132007704: histone H2A-Bbd type 1-like [K11251]
132012517: histone H2A.Z-like [K11251]
132014100: histone H2A.Z [K11251]
132016079: histone H2A.V isoform X1 [K11251]
132016383: core histone macro-H2A.2 [K11251]
132017145: histone H2A type 1-A [K11251]
132017148: histone H2A type 1-H-like [K11251]
132017159: histone H2A type 1-H-like [K11251]
132017664: histone H2A type 1-B [K11251]
132017715: histone H2A type 1-B [K11251]
132019509: histone H2A.J [K11251]
132027084: histone H2AX [K11251]
132027467: histone H2A type 3 [K11251]
132028532: core histone macro-H2A.1 isoform X1 [K11251]
132001427: histone H2B type 2-F [K11252]
132009293: histone H2B type 2-F-like [K11252]
132015562: histone H2B type 2-K1 [K11252]
132017146: histone H2B type 1-A [K11252]
132017147: histone H2B type 1-A-like [K11252]
132017665: histone H2B type 1-B [K11252]
132017676: histone H2B type 1-K [K11252]
132017716: histone H2B type 1-K [K11252]
132027469: histone H2B type 3-B [K11252]
132027672: histone H2B type 1-F/J/L-like [K11252]
132028164: histone H2B subacrosomal variant-like [K11252]
132001426: histone H3 [K11253]
132003991: histone H3.3A [K11253]
132007244: histone H3.3A-like [K11253]
132009184: histone H3.1-like [K11253]
132010451: histone H3.3-like type 2 [K11253]
132025514: histone H3.3A [K11253]
H3-4 (132028092): histone H3.1t [K11253]
132017669: histone H3.1-like [K11254]
132017677: histone H4 [K11254]
132019510: histone H4 [K11254]
